Organism: Chrysolophus pictus. Proteins placed by automatic annotation (unreviewed entries).

Sub-pathway: 7,8-dihydroneopterin triphosphate from GTP
Step 1 of 1: GTP cyclohydrolase I (EC 3.5.4.16). Genes: ENSCPIG00010007275.1 (A0A8C3LF32)
  GTP + H2O = 7,8-dihydroneopterin 3'-triphosphate + formate + H(+) [RHEA:17473]

Pathway: 7,8-dihydroneopterin triphosphate biosynthesis (cofactor biosynthesis) in Chrysolophus pictus.
